Organism: Alkalilimnicola ehrlichii MLHE-1. Proteins placed by automatic annotation (unreviewed entries).

Sub-pathway: menaquinol from 1,4-dihydroxy-2-naphthoate
Step 2 of 2: demethylmenaquinone methyltransferase (EC 2.1.1.163); 2-methoxy-6-polyprenyl-1,4-benzoquinol methylase (EC 2.1.1.201). Genes: ubiE (Mlg_0069, Q0ACL1)
  a 2-demethylmenaquinol + S-adenosyl-L-methionine = a menaquinol + S-adenosyl-L-homocysteine + H(+) [RHEA:42640]
  a 2-methoxy-6-(all-trans-polyprenyl)benzene-1,4-diol + S-adenosyl-L-methionine = a 5-methoxy-2-methyl-3-(all-trans-polyprenyl)benzene-1,4-diol + S-adenosyl-L-homocysteine + H(+) [RHEA:28286]

Not placed at a step:
Other members. Genes: Mlg_1759 (Q0A7T2)

Pathway: menaquinone biosynthesis (quinol/quinone metabolism) in Alkalilimnicola ehrlichii MLHE-1.
